MapMan bin: Lipid metabolism > glycerolipid biosynthesis > phosphatidate > plastidial phosphatidate biosynthesis
Species: Lolium perenne
Database: MapMan bin assignment (PLAZA 5.0)
Identifier: 5.2.1.1
Parent bin: Lipid metabolism > glycerolipid biosynthesis > phosphatidate
Child terms with annotated genes: Lipid metabolism > glycerolipid biosynthesis > phosphatidate > plastidial phosphatidate biosynthesis > dihydroxyacetone phosphate reductase (SFD1) (1); Lipid metabolism > glycerolipid biosynthesis > phosphatidate > plastidial phosphatidate biosynthesis > glycerol-3-phosphate acyltransferase (ATS1) (1); Lipid metabolism > glycerolipid biosynthesis > phosphatidate > plastidial phosphatidate biosynthesis > lysophosphatidate acyltransferase (ATS2) (1)

Lipid metabolism > glycerolipid biosynthesis > phosphatidate > plastidial phosphatidate biosynthesis > dihydroxyacetone phosphate reductase (SFD1) (1):
V3.Lp_chr7_0.1G1298

Lipid metabolism > glycerolipid biosynthesis > phosphatidate > plastidial phosphatidate biosynthesis > glycerol-3-phosphate acyltransferase (ATS1) (1):
V3.Lp_chr1_0G12032

Lipid metabolism > glycerolipid biosynthesis > phosphatidate > plastidial phosphatidate biosynthesis > lysophosphatidate acyltransferase (ATS2) (1):
- V3.Lp_chr1_0G9242
